Mitophagy - yeast in Saccharomyces cerevisiae S288C
Subsystem of ecMitoYeast_batch_w_carriers (mitoYeast-GEM), a genome-scale metabolic model of Saccharomyces cerevisiae S288C. It holds 16 reactions and 1 gene.

1. PI 4-P 5-kinase (1-16:0, 2-16:1), nucleus (No1) (r_2860No1)
   ATP [nucleus] + 1-phosphatidyl-1D-myo-inositol 4-phosphate (1-16:0, 2-16:1) [nucleus] + 0.00015525 holo_prot_P38994 [cytoplasm] → ADP [nucleus] + H+ [nucleus] + 1-phosphatidyl-1D-myo-inositol 4,5-bisphosphate (1-16:0, 2-16:1) [nucleus]
   Genes: MSS4

2. PI 4-P 5-kinase (1-16:1, 2-16:1), nucleus (No1) (r_2861No1)
   ATP [nucleus] + 1-phosphatidyl-1D-myo-inositol 4-phosphate (1-16:1, 2-16:1) [nucleus] + 0.00015525 holo_prot_P38994 [cytoplasm] → ADP [nucleus] + H+ [nucleus] + 1-phosphatidyl-1D-myo-inositol 4,5-bisphosphate (1-16:1, 2-16:1) [nucleus]
   Genes: MSS4

3. PI 4-P 5-kinase (1-18:0, 2-16:1), nucleus (No1) (r_2862No1)
   ATP [nucleus] + 1-phosphatidyl-1D-myo-inositol 4-phosphate (1-18:0, 2-16:1) [nucleus] + 0.00015525 holo_prot_P38994 [cytoplasm] → ADP [nucleus] + H+ [nucleus] + 1-phosphatidyl-1D-myo-inositol 4,5-bisphosphate (1-18:0, 2-16:1) [nucleus]
   Genes: MSS4

4. PI 4-P 5-kinase (1-18:1, 2-16:1), nucleus (No1) (r_2863No1)
   ATP [nucleus] + 1-phosphatidyl-1D-myo-inositol 4-phosphate (1-18:1, 2-16:1) [nucleus] + 0.00015525 holo_prot_P38994 [cytoplasm] → ADP [nucleus] + H+ [nucleus] + 1-phosphatidyl-1D-myo-inositol 4,5-bisphosphate (1-18:1, 2-16:1) [nucleus]
   Genes: MSS4

5. PI 4-P 5-kinase (1-16:0, 2-18:1), nucleus (No1) (r_2864No1)
   ATP [nucleus] + 1-phosphatidyl-1D-myo-inositol 4-phosphate (1-16:0, 2-18:1) [nucleus] + 0.00015525 holo_prot_P38994 [cytoplasm] → ADP [nucleus] + H+ [nucleus] + 1-phosphatidyl-1D-myo-inositol 4,5-bisphosphate (1-16:0, 2-18:1) [nucleus]
   Genes: MSS4

6. PI 4-P 5-kinase (1-16:1, 2-18:1), nucleus (No1) (r_2865No1)
   ATP [nucleus] + 1-phosphatidyl-1D-myo-inositol 4-phosphate (1-16:1, 2-18:1) [nucleus] + 0.00015525 holo_prot_P38994 [cytoplasm] → ADP [nucleus] + H+ [nucleus] + 1-phosphatidyl-1D-myo-inositol 4,5-bisphosphate (1-16:1, 2-18:1) [nucleus]
   Genes: MSS4

7. PI 4-P 5-kinase (1-18:0, 2-18:1), nucleus (No1) (r_2866No1)
   ATP [nucleus] + 1-phosphatidyl-1D-myo-inositol 4-phosphate (1-18:0, 2-18:1) [nucleus] + 0.00015525 holo_prot_P38994 [cytoplasm] → ADP [nucleus] + H+ [nucleus] + 1-phosphatidyl-1D-myo-inositol 4,5-bisphosphate (1-18:0, 2-18:1) [nucleus]
   Genes: MSS4

8. PI 4-P 5-kinase (1-18:1, 2-18:1), nucleus (No1) (r_2867No1)
   ATP [nucleus] + 1-phosphatidyl-1D-myo-inositol 4-phosphate (1-18:1, 2-18:1) [nucleus] + 0.00015525 holo_prot_P38994 [cytoplasm] → ADP [nucleus] + H+ [nucleus] + 1-phosphatidyl-1D-myo-inositol 4,5-bisphosphate (1-18:1, 2-18:1) [nucleus]
   Genes: MSS4

9. PI 4-P 5-kinase (1-16:0, 2-16:1), cell envelope (No1) (r_2868No1)
   ATP [cell envelope] + 1-phosphatidyl-1D-myo-inositol 4-phosphate (1-16:0, 2-16:1) [cell envelope] + 0.00015525 holo_prot_P38994 [cytoplasm] → H+ [cell envelope] + ADP [cell envelope] + 1-phosphatidyl-1D-myo-inositol 4,5-bisphosphate (1-16:0, 2-16:1) [cell envelope]
   Genes: MSS4

10. PI 4-P 5-kinase (1-16:1, 2-16:1), cell envelope (No1) (r_2869No1)
   ATP [cell envelope] + 1-phosphatidyl-1D-myo-inositol 4-phosphate (1-16:1, 2-16:1) [cell envelope] + 0.00015525 holo_prot_P38994 [cytoplasm] → H+ [cell envelope] + ADP [cell envelope] + 1-phosphatidyl-1D-myo-inositol 4,5-bisphosphate (1-16:1, 2-16:1) [cell envelope]
   Genes: MSS4

11. PI 4-P 5-kinase (1-18:0, 2-16:1), cell envelope (No1) (r_2870No1)
   ATP [cell envelope] + 1-phosphatidyl-1D-myo-inositol 4-phosphate (1-18:0, 2-16:1) [cell envelope] + 0.00015525 holo_prot_P38994 [cytoplasm] → H+ [cell envelope] + ADP [cell envelope] + 1-phosphatidyl-1D-myo-inositol 4,5-bisphosphate (1-18:0, 2-16:1) [cell envelope]
   Genes: MSS4

12. PI 4-P 5-kinase (1-18:1, 2-16:1), cell envelope (No1) (r_2871No1)
   ATP [cell envelope] + 1-phosphatidyl-1D-myo-inositol 4-phosphate (1-18:1, 2-16:1) [cell envelope] + 0.00015525 holo_prot_P38994 [cytoplasm] → H+ [cell envelope] + ADP [cell envelope] + 1-phosphatidyl-1D-myo-inositol 4,5-bisphosphate (1-18:1, 2-16:1) [cell envelope]
   Genes: MSS4

13. PI 4-P 5-kinase (1-16:0, 2-18:1), cell envelope (No1) (r_2872No1)
   ATP [cell envelope] + 1-phosphatidyl-1D-myo-inositol 4-phosphate (1-16:0, 2-18:1) [cell envelope] + 0.00015525 holo_prot_P38994 [cytoplasm] → H+ [cell envelope] + ADP [cell envelope] + 1-phosphatidyl-1D-myo-inositol 4,5-bisphosphate (1-16:0, 2-18:1) [cell envelope]
   Genes: MSS4

14. PI 4-P 5-kinase (1-16:1, 2-18:1), cell envelope (No1) (r_2873No1)
   ATP [cell envelope] + 1-phosphatidyl-1D-myo-inositol 4-phosphate (1-16:1, 2-18:1) [cell envelope] + 0.00015525 holo_prot_P38994 [cytoplasm] → H+ [cell envelope] + ADP [cell envelope] + 1-phosphatidyl-1D-myo-inositol 4,5-bisphosphate (1-16:1, 2-18:1) [cell envelope]
   Genes: MSS4

15. PI 4-P 5-kinase (1-18:0, 2-18:1), cell envelope (No1) (r_2874No1)
   ATP [cell envelope] + 1-phosphatidyl-1D-myo-inositol 4-phosphate (1-18:0, 2-18:1) [cell envelope] + 0.00015525 holo_prot_P38994 [cytoplasm] → H+ [cell envelope] + ADP [cell envelope] + 1-phosphatidyl-1D-myo-inositol 4,5-bisphosphate (1-18:0, 2-18:1) [cell envelope]
   Genes: MSS4

16. PI 4-P 5-kinase (1-18:1, 2-18:1), cell envelope (No1) (r_2875No1)
   ATP [cell envelope] + 1-phosphatidyl-1D-myo-inositol 4-phosphate (1-18:1, 2-18:1) [cell envelope] + 0.00015525 holo_prot_P38994 [cytoplasm] → H+ [cell envelope] + ADP [cell envelope] + 1-phosphatidyl-1D-myo-inositol 4,5-bisphosphate (1-18:1, 2-18:1) [cell envelope]
   Genes: MSS4